DNA damage response > base excision repair (BER) > bifunctional glycosylase-lyase and endonuclease (NTH)
Spirodela polyrhiza, MapMan bin assignment (MapMan store resource 545)

Identifier: 14.5.11
Parent bin: DNA damage response > base excision repair (BER)

Genes assigned to this bin (1):
- spipo4g0070400
